Pathway: ABC transporters - Thiorhodovibrio winogradskyi
KEGG pathway twg02010
Organism: Thiorhodovibrio winogradskyi (Prokaryotes > Bacteria > other Gammaproteobacteria > Thiorhodovibrio)
Genes are placed on KEGG's reference pathway by orthology. The organism may not use every step.
Class: Environmental Information Processing > Membrane transport

The ATP-binding cassette (ABC) transporters form one of the largest known protein families, and are widespread in bacteria, archaea, and eukaryotes. They couple ATP hydrolysis to active transport of a wide variety of substrates such as ions, sugars, lipids, sterols, peptides, proteins, and drugs. The structure of a prokaryotic ABC transporter usually consists of three components; typically two integral membrane proteins each having six transmembrane segments, two peripheral proteins that bind and hydrolyze ATP, and a periplasmic (or lipoprotein) substrate-binding protein. Many of the genes for the three components form operons as in fact observed in many bacterial and archaeal genomes. On the other hand, in a typical eukaryotic ABC transporter, the membrane spanning protein and the ATP-binding protein are fused, forming a multi-domain protein with the membrane-spanning domain (MSD) and the nucleotide-binding domain (NBD).

[Interactions and regulation (reference wiring, genes placed by orthology)]
* Orthophosphate is linked to the complex of pstB_1/pstB_2/pstB3 + pstA_1/pstA_2/pstA_3 + pstC_1/pstC_2/pstC_3 + pstS_1 group (pstS_1, pstS_2, pstS_3, pstS_4, pstS_5) (relation type not given).
* Orthophosphoric monoester is linked to the complex of phnC_1 + phnE_1/phnE_2 + phnD_1 (relation type not given).
* Lipopolysaccharide is linked to the complex of tagH + tagG (relation type not given).
* L-Aspartate/L-Glutamate/L-Glutamine is linked to glnH (relation type not given).
* Fe3+ is linked to the complex of potA + phnV + idiA (relation type not given).
* Molybdate is linked to the complex of cysA + modB + modA (relation type not given).
* L-Amino acid is linked to aapJ (relation type not given).
* Lipoprotein is linked to the complex of lolD_1 + lolE (relation type not given).
* Lipopolysaccharide is linked to the complex of lptB + lptG + lptF (relation type not given).
* Heme is linked to the complex of ccmA + ccmB + ccmC (relation type not given).
* Betaine/Choline/L-Proline is linked to the complex of proV + gbuB + gbuC_1/gbuC_2 (relation type not given).
* Betaine/Choline/L-Proline is linked to the complex of opuCA + opuCB (relation type not given).
* L-Valine/L-Leucine/L-Isoleucine is linked to livJ (relation type not given).
* Phospholipid is linked to the complex of Thiowin_00309 [mlaF]/Thiowin_02254 [mlaF] + mlaE_1/mlaE_2/Thiowin_04161 [mlaE] + mlaC + mlaD/pqiB (relation type not given).
* Zinc cation is linked to the complex of adcC + mntB + znuA (relation type not given).
* Cobalt ion is linked to the complex of Thiowin_01356 [cbiQ] + nikMN + cbiO (relation type not given).
* Nickel is linked to the complex of Thiowin_01356 [cbiQ] + nikMN + cbiO + Thiowin_01359 [cbiK]/Thiowin_03834 [cbiK] (relation type not given).

[Genes]
* modA (Thiowin_04176): Molybdate-binding periplasmic protein precursor [K02020]
* modB (Thiowin_04177): Molybdenum transport system permease protein ModB [K02018]
* cysA (Thiowin_04178): Sulfate/thiosulfate import ATP-binding protein CysA [K02017; EC 7.3.2.5]
* idiA (Thiowin_00062): Iron deficiency-induced protein [K02012]
* phnV (Thiowin_00061): Putative 2-aminoethylphosphonate transport system permease protein PhnV [K02011]
* potA (Thiowin_00060): Spermidine/putrescine import ATP-binding protein PotA [K02010; EC 7.2.2.7]
* gbuC_1 (Thiowin_03045): Glycine betaine/carnitine transport binding protein GbuC precursor [K02002]
* gbuC_2 (Thiowin_03937): Glycine betaine/carnitine transport binding protein GbuC precursor [K02002]
* gbuB (Thiowin_03044): Glycine betaine/carnitine transport permease protein GbuB [K02001]
* proV (Thiowin_03043): Glycine betaine/L-proline transport ATP-binding protein ProV [K02000; EC 7.6.2.9]
* opuCB (Thiowin_01935): Glycine betaine/carnitine/choline transport system permease protein OpuCB [K05845, K05846]
* opuCA (Thiowin_01936): Glycine betaine/carnitine/choline transport ATP-binding protein OpuCA [K05847; EC 7.6.2.9]
* chvE (Thiowin_05016): Multiple sugar-binding periplasmic receptor ChvE precursor [K10547]
* xylG (Thiowin_05015): Xylose import ATP-binding protein XylG [K10548; EC 7.5.2.-]
* mlaC (Thiowin_00306): putative phospholipid-binding protein MlaC precursor [K07323]
* mlaD (Thiowin_00307): putative phospholipid ABC transporter-binding protein MlaD [K02067]
* pqiB (Thiowin_02253): Paraquat-inducible protein [K02067]
* mlaE_1 (Thiowin_00308): putative phospholipid ABC transporter permease protein MlaE [K02066]
* mlaE_2 (Thiowin_02255): putative phospholipid ABC transporter permease protein MlaE [K02066]
* Thiowin_04161: hypothetical protein [K02066]
* Thiowin_00309: putative ABC transporter ATP-binding protein [K02065]
* Thiowin_02254: putative ABC transporter ATP-binding protein [K02065]
* pstS_1 (Thiowin_00945): Phosphate-binding protein PstS precursor [K02040]
* pstS_2 (Thiowin_02025): Phosphate-binding protein PstS precursor [K02040]
* pstS_3 (Thiowin_02326): Phosphate-binding protein PstS precursor [K02040]
* pstS_4 (Thiowin_02330): Phosphate-binding protein PstS precursor [K02040]
* pstS_5 (Thiowin_04033): Phosphate-binding protein PstS precursor [K02040]
* pstC_1 (Thiowin_02325): Phosphate transport system permease protein PstC [K02037]
* pstC_2 (Thiowin_02329): Phosphate transport system permease protein PstC [K02037]
* pstC_3 (Thiowin_04032): Phosphate transport system permease protein PstC [K02037]
* pstA_1 (Thiowin_02324): Phosphate transport system permease protein PstA [K02038]
* pstA_2 (Thiowin_02328): Phosphate transport system permease protein PstA [K02038]
* pstA_3 (Thiowin_04031): Phosphate transport system permease protein PstA [K02038]
* pstB_1 (Thiowin_02323): Phosphate import ATP-binding protein PstB [K02036; EC 7.3.2.1]
* pstB_2 (Thiowin_02327): Phosphate import ATP-binding protein PstB [K02036; EC 7.3.2.1]
* pstB3 (Thiowin_04030): Phosphate import ATP-binding protein PstB 3 [K02036; EC 7.3.2.1]
* phnD_1 (Thiowin_00294): Phosphate-import protein PhnD precursor [K02044]
* phnE_1 (Thiowin_00296): Phosphate-import permease protein PhnE [K02042]
* phnE_2 (Thiowin_00297): Phosphate-import permease protein PhnE [K02042]
* phnC_1 (Thiowin_00295): Phosphate-import ATP-binding protein PhnC [K02041; EC 7.3.2.2]
* glnH (Thiowin_04259): ABC transporter glutamine-binding protein GlnH precursor [K10039]
* aapJ (Thiowin_03973): General L-amino acid-binding periplasmic protein AapJ precursor [K09969]
* livJ (Thiowin_01389): Leu/Ile/Val-binding protein precursor [K01999]
* znuA (Thiowin_04744): High-affinity zinc uptake system protein ZnuA precursor [K09815]
* mntB (Thiowin_04742): Manganese transport system membrane protein MntB [K09816]
* adcC (Thiowin_04743): putative zinc transport system ATP-binding protein AdcC [K09817; EC 7.2.2.20]
* nikMN (Thiowin_01358): Energy-coupling factor transporter probable substrate-capture protein NikMN [K02007]
* Thiowin_01356: cobalt transport protein CbiQ [K02008]
* cbiO (Thiowin_02408): Cobalt import ATP-binding protein CbiO [K02006]
* Thiowin_01359: Nickel uptake substrate-specific transmembrane region [K10094]
* Thiowin_03834: Nickel uptake substrate-specific transmembrane region [K10094]
* Thiowin_01357: hypothetical protein [K16915]
* tagG (Thiowin_00498): Teichoic acid translocation permease protein TagG [K09690]
* tagH (Thiowin_00499): Teichoic acids export ATP-binding protein TagH [K09691; EC 7.5.2.14]
* lolE (Thiowin_02010): Lipoprotein-releasing system transmembrane protein LolE [K09808]
* lolD_1 (Thiowin_02009): Lipoprotein-releasing system ATP-binding protein LolD [K09810; EC 7.6.2.-]
* Thiowin_01175: heme exporter protein CcmD [K02196]
* ccmC (Thiowin_01176): Cytochrome c-type biogenesis protein CcmC [K02195]
* ccmB (Thiowin_01177): Cytochrome c-type biogenesis protein CcmB [K02194]
* ccmA (Thiowin_01178): Cytochrome c biogenesis ATP-binding export protein CcmA [K02193; EC 7.6.2.5]
* lptF (Thiowin_00557): Lipopolysaccharide export system permease protein LptF [K07091]
* lptG (Thiowin_00963): Lipopolysaccharide export system permease protein LptG [K11720]
* lptB (Thiowin_00313): Lipopolysaccharide export system ATP-binding protein LptB [K06861; EC 7.5.2.5]
* ftsX (Thiowin_04593): Cell division protein FtsX [K09811]
* ftsE (Thiowin_04594): Cell division ATP-binding protein FtsE [K09812]
* irtA (Thiowin_02082): Iron import ATP-binding/permease protein IrtA [K14698; EC 7.-.-.-]
* Thiowin_02083: Putative multidrug export ATP-binding/permease protein [K14699; EC 7.-.-.-]
* msbA_1 (Thiowin_01367): Lipid [K11085; EC 7.5.2.6]
* msbA_2 (Thiowin_02120): Lipid [K24821]
* hlyB (Thiowin_04228): Alpha-hemolysin translocation ATP-binding protein HlyB [K12541]
* prsD_1 (Thiowin_00496): Type I secretion system ATP-binding protein PrsD [K12536]
* prsD_2 (Thiowin_03765): Type I secretion system ATP-binding protein PrsD [K12536]
* msbA_3 (Thiowin_02146): Lipid [K16012]
* cydD (Thiowin_02147): ATP-binding/permease protein CydD [K16013]
